# Histidine metabolism - Shewanella alkalitolerans
KEGG pathway shns00340
Organism: Shewanella alkalitolerans (Prokaryotes > Bacteria > other Gammaproteobacteria > Shewanella)
Derived from the reference map by orthology, which does not show that the pathway is active here.
Class: Metabolism > Amino acid metabolism

[Histidine biosynthesis, PRPP => histidine (module M00026, complete in this genome)]
1. 5-Phospho-alpha-D-ribose 1-diphosphate <=> 1-(5-Phospho-D-ribosyl)-ATP. 1-(5-Phospho-D-ribosyl)-ATP + Diphosphate <=> ATP + 5-Phospho-alpha-D-ribose 1-diphosphate (R01071, EC 2.4.2.17). Catalysed by ATP phosphoribosyltransferase: hisG (K0J45_11245).
2. 1-(5-Phospho-D-ribosyl)-ATP => Phosphoribosyl-AMP. 1-(5-Phospho-D-ribosyl)-ATP + H2O <=> Phosphoribosyl-AMP + Diphosphate (R04035, EC 3.6.1.31). Catalysed by phosphoribosyl-AMP cyclohydrolase / phosphoribosyl-ATP pyrophosphohydrolase: K0J45_11280.
3. Phosphoribosyl-AMP => 5-(5-Phospho-D-ribosylaminoformimino)-1-(5-phosphoribosyl)-imidazole-4-carboxamide. Phosphoribosyl-AMP + H2O <=> 5-(5-Phospho-D-ribosylaminoformimino)-1-(5-phosphoribosyl)-imidazole-4-carboxamide (R04037, EC 3.5.4.19). Catalysed by phosphoribosyl-AMP cyclohydrolase / phosphoribosyl-ATP pyrophosphohydrolase: K0J45_11280.
4. 5-(5-Phospho-D-ribosylaminoformimino)-1-(5-phosphoribosyl)-imidazole-4-carboxamide <=> N-(5'-Phospho-D-1'-ribulosylformimino)-5-amino-1-(5''-phospho-D-ribosyl)-4-imidazolecarboxamide (R04640, EC 5.3.1.16). Catalysed by phosphoribosylformimino-5-aminoimidazole carboxamide ribotide isomerase: hisA (K0J45_11270).
5. N-(5'-Phospho-D-1'-ribulosylformimino)-5-amino-1-(5''-phospho-D-ribosyl)-4-imidazolecarboxamide => D-erythro-1-(Imidazol-4-yl)glycerol 3-phosphate. N-(5'-Phospho-D-1'-ribulosylformimino)-5-amino-1-(5''-phospho-D-ribosyl)-4-imidazolecarboxamide + L-Glutamine <=> D-erythro-1-(Imidazol-4-yl)glycerol 3-phosphate + 1-(5'-Phosphoribosyl)-5-amino-4-imidazolecarboxamide + L-Glutamate (R04558, EC 4.3.2.10). Catalysed by imidazole glycerol-phosphate synthase subunit HisF: hisF (K0J45_11275); imidazole glycerol-phosphate synthase subunit HisH: hisH (K0J45_11265).
6. D-erythro-1-(Imidazol-4-yl)glycerol 3-phosphate => 3-(Imidazol-4-yl)-2-oxopropyl phosphate. D-erythro-1-(Imidazol-4-yl)glycerol 3-phosphate <=> 3-(Imidazol-4-yl)-2-oxopropyl phosphate + H2O (R03457, EC 4.2.1.19). Catalysed by imidazoleglycerol-phosphate dehydratase / histidinol-phosphatase: hisB (K0J45_11260).
7. 3-(Imidazol-4-yl)-2-oxopropyl phosphate <=> L-Histidinol phosphate. L-Histidinol phosphate + 2-Oxoglutarate <=> 3-(Imidazol-4-yl)-2-oxopropyl phosphate + L-Glutamate (R03243, EC 2.6.1.9). Catalysed by histidinol-phosphate aminotransferase: hisC (K0J45_11255).
8. L-Histidinol phosphate => L-Histidinol. L-Histidinol phosphate + H2O <=> L-Histidinol + Orthophosphate (R03013, EC 3.1.3.15). Catalysed by imidazoleglycerol-phosphate dehydratase / histidinol-phosphatase: hisB.
9. L-Histidinol => L-Histidinal. L-Histidinol + NAD+ <=> L-Histidinal + NADH + H+ (R03012, EC 1.1.1.23). Catalysed by histidinol dehydrogenase: hisD (K0J45_11250).
10. L-Histidinal => L-Histidine. L-Histidinal + H2O + NAD+ <=> L-Histidine + NADH + H+ (R01163, EC 1.1.1.23). Catalysed by histidinol dehydrogenase: hisD.

[Histidine degradation, histidine => N-formiminoglutamate => glutamate (module M00045, complete in this genome)]
1. L-Histidine => Urocanate. L-Histidine <=> Urocanate + Ammonia (R01168, EC 4.3.1.3). Catalysed by histidine ammonia-lyase: K0J45_11640, K0J45_18045, hutH (K0J45_19260).
2. Urocanate => 4-Imidazolone-5-propanoate. 4-Imidazolone-5-propanoate <=> Urocanate + H2O (R02914, EC 4.2.1.49). Catalysed by urocanate hydratase: K0J45_19265.
3. 4-Imidazolone-5-propanoate => N-Formimino-L-glutamate. 4-Imidazolone-5-propanoate + H2O <=> N-Formimino-L-glutamate (R02288, EC 3.5.2.7). Catalysed by imidazolonepropionase: hutI (K0J45_19275).
4. N-Formimino-L-glutamate => N-Formyl-L-glutamate. Reaction R02286. No gene is listed for this step.
5. N-Formyl-L-glutamate => L-Glutamate. Reaction R00525. No gene is listed for this step.
* Alternative to steps 4-5: N-Formimino-L-glutamate => L-Glutamate. N-Formimino-L-glutamate + H2O <=> L-Glutamate + Formamide (R02285, EC 3.5.3.8). Catalysed by formiminoglutamase: K0J45_17270.

[Further reactions]
* L-Glutamate + L-Cysteine => gamma-L-Glutamyl-L-cysteine. ATP + L-Glutamate + L-Cysteine <=> ADP + Orthophosphate + gamma-L-Glutamyl-L-cysteine (R00894, EC 6.3.2.2). Catalysed by glutamate---cysteine ligase: gshA (K0J45_06160).

[Modules complete in this genome]
* Histidine biosynthesis, PRPP => histidine (M00026)
* Histidine degradation, histidine => N-formiminoglutamate => glutamate (M00045)
